protein N-glycosylation initial phase (eukaryotic) in Chordaria linearis
Subsystem of phaeogem Chordaria linearis, a genome-scale metabolic model of Chordaria linearis. It holds 16 reactions and 39 genes.

- UDP-α-D-glucose + a dolichyl phosphate → a dolichyl β-D-glucosyl phosphate + UDP in the cytosol. UDP-glucose dolichyl-phosphate glucosyltransferase, encoded by (C_linearis_contig90_16752_1) or (C_linearis_contig2_4794_1).
- a dolichyl β-D-glucosyl phosphate + α-D-Man-(1→2)-α-D-Man-(1→2)-α-D-Man-(1→3)-[α-D-Man-(1→2)-α-D-Man-(1→3)-[α-D-Man-(1→2)-α-D-Man-(1→6)]-α-D-Man-(1→6)]-β-D-Man-(1→4)-β-D-GlcNAc-(1→4)-α-D-GlcNAc-diphosphodolichol → α-D-Glc-(1→3)-α-D-Man-(1→2)-α-D-Man-(1→2)-α-D-Man-(1→3)-[α-D-Man-(1→2)-α-D-Man-(1→3)-[α-D-Man-(1→2)-α-D-Man-(1→6)]-α-D-Man-(1→6)]-β-D-Man-(1→4)-β-D-GlcNAc-(1→4)-α-D-GlcNAc-diphosphodolichol + a dolichyl phosphate + H+ in the cytosol. dolichyl pyrophosphate Man9GlcNAc2 alpha-1,3-glucosyltransferase, encoded by (C_linearis_contig113_1572_1) or (C_linearis_contig61_13391_1).
- a dolichyl β-D-glucosyl phosphate + α-D-Glc-(1→3)-α-D-Man-(1→2)-α-D-Man-(1→2)-α-D-Man-(1→3)-[α-D-Man-(1→2)-α-D-Man-(1→3)-[α-D-Man-(1→2)-α-D-Man-(1→6)]-α-D-Man-(1→6)]-β-D-Man-(1→4)-β-D-GlcNAc-(1→4)-α-D-GlcNAc-diphosphodolichol → α-D-Glc-(1→3)-α-D-Glc-(1→3)-α-D-Man-(1→2)-α-D-Man-(1→2)-α-D-Man-(1→3)-[α-D-Man-(1→2)-α-D-Man-(1→3)-[α-D-Man-(1→2)-α-D-Man-(1→6)]-α-D-Man-(1→6)]-β-D-Man-(1→4)-β-D-GlcNAc-(1→4)-α-D-GlcNAc-diphosphodolichol + a dolichyl phosphate + H+ in the cytosol. dolichyl-P-Glc:Glc1Man2GlcNAc2-PPdolichol α-1,3-glucosyltransferase, encoded by C_linearis_contig113_1572_1.
- a dolichyl β-D-glucosyl phosphate + α-D-Glc-(1→3)-α-D-Glc-(1→3)-α-D-Man-(1→2)-α-D-Man-(1→2)-α-D-Man-(1→3)-[α-D-Man-(1→2)-α-D-Man-(1→3)-[α-D-Man-(1→2)-α-D-Man-(1→6)]-α-D-Man-(1→6)]-β-D-Man-(1→4)-β-D-GlcNAc-(1→4)-α-D-GlcNAc-diphosphodolichol → α-D-Glc-(1→2)-α-D-Glc-(1→3)-α-D-Glc-(1→3)-α-D-Man-(1→2)-α-D-Man-(1→2)-α-D-Man-(1→3)-[α-D-Man-(1→2)-α-D-Man-(1→3)-[α-D-Man-(1→2)-α-D-Man-(1→6)]-α-D-Man-(1→6)]-β-D-Man-(1→4)-β-D-GlcNAc-(1→4)-α-D-GlcNAc-diphosphodolichol + a dolichyl phosphate + H+ in the cytosol. dolichyl-phosphate-glucose-glycolipid alpha-glucosyltransferase, encoded by (C_linearis_contig61_13391_1) or (C_linearis_contig113_1572_1) or (C_linearis_contig39_9672_1 and C_linearis_contig39_9665_1 and C_linearis_contig39_9664_1) or (C_linearis_contig39_9664_1) or (C_linearis_contig39_9672_1 and C_linearis_contig39_9665_1).
- α-D-Glc-(1→2)-α-D-Glc-(1→3)-α-D-Glc-(1→3)-α-D-Man-(1→2)-α-D-Man-(1→2)-α-D-Man-(1→3)-[α-D-Man-(1→2)-α-D-Man-(1→3)-[α-D-Man-(1→2)-α-D-Man-(1→6)]-α-D-Man-(1→6)]-β-D-Man-(1→4)-β-D-GlcNAc-(1→4)-α-D-GlcNAc-diphosphodolichol + a [protein]-L-asparagine → a dolichyl diphosphate + Glc3Man9(GlcNAc)2-[protein] + H+ in the cytosol. dolichyl-diphosphooligosaccharide-protein glycotransferase, encoded by (C_linearis_contig7_14520_1) or (C_linearis_contig23_5784_1) or (C_linearis_contig70_14704_1) or (C_linearis_contig10_557_1) or (C_linearis_contig6_13021_1) or (C_linearis_contig3_7682_1) or (C_linearis_contig40_10152_1) or (C_linearis_contig5_11469_1) or (C_linearis_contig19_4635_1) or (C_linearis_contig60_13299_1) or (C_linearis_contig18_4292_1) or (C_linearis_contig27_6953_1).
- GDP-α-D-mannose + a dolichyl phosphate → a dolichyl β-D-mannosyl phosphate + GDP in the cytosol. dolichyl-phosphate beta-D-mannosyltransferase, encoded by (C_linearis_contig27_6942_1) or (C_linearis_contig8_15734_1) or (C_linearis_contig14_2892_1).
- a dolichyl β-D-mannosyl phosphate + α-D-Man-(1→2)-α-D-Man-(1→2)-α-D-Man-(1→3)-[α-D-Man-(1→6)]-β-D-Man-(1→4)-β-D-GlcNAc-(1→4)-α-D-GlcNAc-diphosphodolichol → α-D-Man-(1→2)-α-D-Man-(1→2)-α-D-Man-(1→3)-[α-D-Man-(1→3)-α-D-Man-(1→6)]-β-D-Man-(1→4)-β-D-GlcNAc-(1→4)-α-D-GlcNAc-diphosphodolichol + a dolichyl phosphate + H+ in the cytosol. ALG3, encoded by (C_linearis_contig16_3562_1) or (C_linearis_contig7_14537_1).
- a dolichyl β-D-mannosyl phosphate + α-D-Man-(1→2)-α-D-Man-(1→2)-α-D-Man-(1→3)-[α-D-Man-(1→3)-α-D-Man-(1→6)]-β-D-Man-(1→4)-β-D-GlcNAc-(1→4)-α-D-GlcNAc-diphosphodolichol → α-D-Man-(1→2)-α-D-Man-(1→2)-α-D-Man-(1→3)-[α-D-Man-(1→2)-α-D-Man-(1→3)-α-D-Man-(1→6)]-β-D-Man-(1→4)-β-D-GlcNAc-(1→4)-α-D-GlcNAc-diphosphodolichol + a dolichyl phosphate + H+ in the cytosol. ALG9, encoded by C_linearis_contig50_11827_1.
- a dolichyl β-D-mannosyl phosphate + α-D-Man-(1→2)-α-D-Man-(1→2)-α-D-Man-(1→3)-[α-D-Man-(1→2)-α-D-Man-(1→3)-α-D-Man-(1→6)]-β-D-Man-(1→4)-β-D-GlcNAc-(1→4)-α-D-GlcNAc-diphosphodolichol → α-D-Man-a-(1→2)-α-D-Man-(1→2)-α-D-Man-(1→3)-[α-D-Man-(1→2)-α-D-Man-(1→3)-[α-D-Man-(1→6)]-α-D-Man-(1→6)]-β-D-Man-(1→4)-β-D-GlcNAc-(1→4)-α-D-GlcNAc-diphosphodolichol + a dolichyl phosphate + H+ in the cytosol. ALG12, encoded by (C_linearis_contig55_12489_1) or (C_linearis_contig7_14373_1).
- a dolichyl β-D-mannosyl phosphate + α-D-Man-a-(1→2)-α-D-Man-(1→2)-α-D-Man-(1→3)-[α-D-Man-(1→2)-α-D-Man-(1→3)-[α-D-Man-(1→6)]-α-D-Man-(1→6)]-β-D-Man-(1→4)-β-D-GlcNAc-(1→4)-α-D-GlcNAc-diphosphodolichol → α-D-Man-(1→2)-α-D-Man-(1→2)-α-D-Man-(1→3)-[α-D-Man-(1→2)-α-D-Man-(1→3)-[α-D-Man-(1→2)-α-D-Man-(1→6)]-α-D-Man-(1→6)]-β-D-Man-(1→4)-β-D-GlcNAc-(1→4)-α-D-GlcNAc-diphosphodolichol + a dolichyl phosphate + H+ in the cytosol. ALG9, encoded by C_linearis_contig50_11827_1.
- UDP-N-acetyl-α-D-glucosamine + a dolichyl phosphate → UMP + N-acetyl-α-D-glucosaminyl-diphosphodolichol in the cytosol. 2.7.8.15-RXN, encoded by (C_linearis_contig1_259_1) or (C_linearis_contig50_11861_1) or (C_linearis_contig7_14596_1).
- N-acetyl-α-D-glucosaminyl-diphosphodolichol + UDP-N-acetyl-α-D-glucosamine → N-acetyl-β-D-glucosaminyl-(1→4)-N-acetyl-α-D-glucosaminyl-diphosphodolichol + H+ + UDP in the cytosol. N,N'-diacetylchitobiosylpyrophosphoryldolichol synthase, encoded by (C_linearis_contig24_6223_1) or (C_linearis_contig5_11721_1) or (C_linearis_contig51_11945_1) or (C_linearis_contig69_14208_1).
- GDP-α-D-mannose + N-acetyl-β-D-glucosaminyl-(1→4)-N-acetyl-α-D-glucosaminyl-diphosphodolichol → β-D-Man-(1→4)-β-D-GlcNAc-(1→4)-α-D-GlcNAc-diphosphodolichol + GDP + H+ in the cytosol. GDP-mannose-dolichol diphosphochitobiose mannosyltransferase, encoded by C_linearis_contig54_12388_1.
- GDP-α-D-mannose + β-D-Man-(1→4)-β-D-GlcNAc-(1→4)-α-D-GlcNAc-diphosphodolichol → α-D-Man-(1→3)-β-D-Man-(1→4)-β-D-GlcNAc-(1→4)-α-D-GlcNAc-diphosphodolichol + GDP + H+ in the cytosol. ALG2 (gene name, ambiguous), encoded by (C_linearis_contig97_17081_1) or (C_linearis_contig61_13382_1) or (C_linearis_contig33_8641_1).
- α-D-Man-(1→3)-β-D-Man-(1→4)-β-D-GlcNAc-(1→4)-α-D-GlcNAc-diphosphodolichol + GDP-α-D-mannose → α-D-Man-(1→3)-[α-D-Man-(1→6)]-α-D-Man-(1→4)-β-D-GlcNAc-(1→4)-α-D-GlcNAc-diphosphodolichol + H+ + GDP in the cytosol. ALG2 (gene name, ambiguous), encoded by (C_linearis_contig97_17081_1) or (C_linearis_contig61_13382_1) or (C_linearis_contig33_8641_1).
- 2 GDP-α-D-mannose + α-D-Man-(1→3)-[α-D-Man-(1→6)]-α-D-Man-(1→4)-β-D-GlcNAc-(1→4)-α-D-GlcNAc-diphosphodolichol → α-D-Man-(1→2)-α-D-Man-(1→2)-α-D-Man-(1→3)-[α-D-Man-(1→6)]-β-D-Man-(1→4)-β-D-GlcNAc-(1→4)-α-D-GlcNAc-diphosphodolichol + 2 GDP + 2 H+ in the cytosol. GDP-Man:Man3GlcNAc2-PP-Dol alpha-1,2-mannosyltransferase, encoded by (C_linearis_contig30_7992_1) or (C_linearis_contig50_11827_1).